# Herpes simplex virus 1 infection - Phasianus colchicus (Ring-necked pheasant)
KEGG pathway pcoc05168
Organism: Phasianus colchicus (Ring-necked pheasant) (Eukaryotes > Animals > Birds > Galliformes)
Derived from the reference map by orthology, which does not show that the pathway is active here.
Class: Human Diseases > Infectious disease: viral

Herpes simplex virus 1(HSV-1) is a common human pathogen, which initially infects orofacial mucosal surfaces. The virus replicates in epithelial cells at these sites, causing clinically overt disease characterized by vesicular lesions. HSV-1 then penetrates to the nervous system and establishes latency in sensory neurons. Throughout the lifetime of the host, HSV-1 may reactivate from its latent state and reinitiate a lytic infection cycle. HSV-1 has developed various mechanisms to escape its host innate immune responses and increased its capacity to replicate and to persist. ICP34.5, ICP0, ICP27, Us11 and Vhs (UL41) are the proteins involved in viral interference.

[Interactions and regulation (reference wiring, genes placed by orthology)]
* TRAF2/TRAF5 acts indirectly on CHUK/IKBKB (phosphorylation).
* CHUK/IKBKB phosphorylates NFKBIA.
* SRC activates SYK.
* SYK activates CARD9.
* NFKB1 induces expression of BIRC2 and NFKB1.
* C3 binds C5.
* TLR3 activates TICAM1.
* TICAM1 activates the complex of IRAK4 + TRAF6.
* The complex of IRAK4 + TRAF6 activates CHUK and the complex of TAB1/TAB2 + MAP3K7.
* The complex of TAB1/TAB2 + MAP3K7 activates CHUK/IKBKB.
* CHUK activates IRF7.
* IRF7 induces expression of 116239796 [IFNA]/116240988 [IFNA].
* MYD88 activates the complex of IRAK4 + TRAF6.
* NFKB1 induces expression of 116231323 [IL1B], 116227847 [CCL5], IL6 and IL12A/IL12B/116225955 [IL12B].
* IFIH1 activates MAVS.
* MAVS activates the complex of IRAK4 + TRAF6 and TRAF3.
* TRAF3 activates the complex of IKBKE + TBK1.
* The complex of IKBKE + TBK1 activates IRF7 by phosphorylation.
* CGAS activates Cyclic GMP-AMP.
* Cyclic GMP-AMP activates STING1.
* STING1 binds TBK1.
* TBK1 activates IRF7.
* EIF2AK1 group (EIF2AK1, EIF2AK2, EIF2AK3, EIF2AK4) phosphorylates EIF2S1.
* PPP1CC/PPP1CB/PPP1CA inhibits EIF2S1 by dephosphorylation.
* 2-5A activates RNASEL.
* 116239796 [IFNA]/116240988 [IFNA] activates IFNAR1/IFNAR2.
* IFNAR1/IFNAR2 binds JAK1.
* JAK1 activates STAT1/STAT2 by phosphorylation.
* STAT1/STAT2 induces expression of 116235188 [ZC3HAV1] and EIF2AK1 group.
* IFNG activates IFNGR1/IFNGR2.
* IFNGR1/IFNGR2 binds JAK1/JAK2.
* JAK1/JAK2 activates STAT1 by phosphorylation.
* STAT1 induces expression of 116235188 [ZC3HAV1] and EIF2AK1 group.
* SOCS3 inhibits JAK1.
* The complex of TAP1/TAP2 + TAPBP binds the complex of PDIA3 + CALR3/CALR.
* The complex of PDIA3 + CALR3/CALR binds 116236745 [MHC1]/116236755 [MHC1].
* 116236745 [MHC1]/116236755 [MHC1] binds B2M.
* CD74 binds 116236744 [MHC2] group (116236744 [MHC2], 116236746 [MHC2], 116236747 [MHC2], 116236748 [MHC2], 116238844 [MHC2]).
* SRPK1 activates SRSF1 group (SRSF1, SRSF2, SRSF3, SRSF5, SRSF4, SRSF6, SRSF7, 116229279 [SRSF4_5_6], 116231296 [SRSF7]) by phosphorylation.
* PIK3CB group (PIK3CB, PIK3CD, PIK3CA, PIK3R2, PIK3R1, 116234220 [PIK3R1_2_3]) activates Phosphatidylinositol-3,4,5-trisphosphate.
* Phosphatidylinositol-3,4,5-trisphosphate activates AKT3/AKT1.
* AKT3/AKT1 inhibits the complex of TSC1 + TSC2.
* The complex of TSC1 + TSC2 inhibits RHEB.
* RHEB activates MTOR.
* MTOR inhibits EIF4EBP1.
* FASLG activates FAS.
* FAS activates FADD.
* FADD activates CASP8/116233979 [CASP8].
* CASP8/116233979 [CASP8] activates CASP3 and BID.
* BID activates BAK1.
* BAK1 activates CYCS/116233931 [CYC].
* CYCS/116233931 [CYC] activates CASP9.
* CASP9 activates CASP3.
* TNFRSF1A indirectly activates TRADD.
* TRADD activates FADD.
* BCL2 inhibits BAK1.
* APAF1 activates CASP9.

[Genes]
* TRAF2 (116234112): TNF receptor-associated factor 2 isoform X1 [K03173; EC 2.3.2.27]
* TRAF5 (116230246): TNF receptor-associated factor 5 [K09849]
* IKBKB (116234507): inhibitor of nuclear factor kappa-B kinase subunit beta [K07209; EC 2.7.11.10]
* CHUK (116234780): inhibitor of nuclear factor kappa-B kinase subunit alpha [K04467; EC 2.7.11.10]
* NFKBIA (116229367): NF-kappa-B inhibitor alpha [K04734]
* NFKB1 (116238905): nuclear factor NF-kappa-B p105 subunit isoform X1 [K02580]
* BIRC2 (116230614): baculoviral IAP repeat-containing protein 2 [K16060]
* NECTIN1 (116233119): nectin-1 isoform X1 [K06081]
* PTPN11 (116228565): tyrosine-protein phosphatase non-receptor type 11 [K07293; EC 3.1.3.48]
* 116242713: tyrosine-protein phosphatase non-receptor type 11-like [K07293; EC 3.1.3.48]
* SRC (116228039): proto-oncogene tyrosine-protein kinase Src-like [K05704; EC 2.7.10.2]
* SYK (116240167): tyrosine-protein kinase SYK isoform X1 [K05855; EC 2.7.10.2]
* CARD9 (116234333): caspase recruitment domain-containing protein 9 [K12794]
* C3 (116239209): complement C3 [K03990]
* C5 (116234356): complement C5 [K03994]
* MYD88 (116238234): LOW QUALITY PROTEIN: myeloid differentiation primary response protein MyD88 [K04729]
* IRF7 (116239026): interferon regulatory factor 7 [K09447]
* TLR3 (116238887): toll-like receptor 3 [K05401]
* TICAM1 (116235677): TIR domain-containing adapter molecule 1 [K05842]
* IRAK4 (116226644): interleukin-1 receptor-associated kinase 4 [K04733; EC 2.7.11.1]
* TRAF6 (116229116): TNF receptor-associated factor 6 [K03175; EC 2.3.2.27]
* MAP3K7 (116240737): mitogen-activated protein kinase kinase kinase 7 isoform X1 [K04427; EC 2.7.11.25]
* TAB1 (116233362): TGF-beta-activated kinase 1 and MAP3K7-binding protein 1 [K04403]
* TAB2 (116241586): TGF-beta-activated kinase 1 and MAP3K7-binding protein 2 [K04404]
* 116231323: interleukin-1 receptor antagonist protein-like [K04519]
* 116227847: C-C motif chemokine 5-like isoform X1 [K12499]
* IL6 (116227028): interleukin-6 [K05405]
* IL12A (116235488): interleukin-12 subunit alpha [K05406]
* 116225955: interleukin-12 subunit beta-like [K05425]
* IL12B (116231896): interleukin-12 subunit beta [K05425]
* IFIH1 (116232915): interferon-induced helicase C domain-containing protein 1 isoform X1 [K12647; EC 5.6.2.6]
* MAVS (116225681): mitochondrial antiviral-signaling protein [K12648]
* TRAF3 (116228830): TNF receptor-associated factor 3 isoform X1 [K03174]
* IKBKE (116236999): inhibitor of nuclear factor kappa-B kinase subunit epsilon [K07211; EC 2.7.11.10]
* TBK1 (116226617): serine/threonine-protein kinase TBK1 [K05410; EC 2.7.11.10]
* 116239796: interferon alpha-2-like [K05414]
* 116240988: interferon [K05414]
* CGAS (116240629): cyclic GMP-AMP synthase [K17834; EC 2.7.7.86]
* STING1 (116237731): stimulator of interferon genes protein [K12654]
* PPP1CC (116228591): serine/threonine-protein phosphatase PP1-gamma catalytic subunit [K06269; EC 3.1.3.16]
* PPP1CB (116229780): serine/threonine-protein phosphatase PP1-beta catalytic subunit [K06269; EC 3.1.3.16]
* PPP1CA (116243020): serine/threonine-protein phosphatase PP1-alpha catalytic subunit [K06269; EC 3.1.3.16]
* EIF2AK1 (116237368): eukaryotic translation initiation factor 2-alpha kinase 1 isoform X1 [K16194; EC 2.7.11.1]
* EIF2AK2 (116229008): interferon-induced, double-stranded RNA-activated protein kinase isoform X1 [K16195; EC 2.7.11.1]
* EIF2AK3 (116225691): eukaryotic translation initiation factor 2-alpha kinase 3 [K08860; EC 2.7.11.1]
* EIF2AK4 (116229301): eIF-2-alpha kinase GCN2 isoform X1 [K16196; EC 2.7.11.1]
* EIF2S1 (116229293): eukaryotic translation initiation factor 2 subunit 1 [K03237]
* EIF2B1 (116228644): translation initiation factor eIF-2B subunit alpha [K03239]
* EIF2B2 (116229411): translation initiation factor eIF-2B subunit beta [K03754]
* EIF2B3 (116234049): translation initiation factor eIF-2B subunit gamma [K03241]
* EIF2B4 (116230660): translation initiation factor eIF-2B subunit delta [K03680]
* EIF2B5 (116235390): translation initiation factor eIF-2B subunit epsilon [K03240]
* RNASEL (116230459): 2-5A-dependent ribonuclease [K01165]
* HCFC2 (116233253): host cell factor 2 isoform X1 [K27390]
* POU2F3 (116233114): POU domain, class 2, transcription factor 3 [K09364]
* POU2F1 (116242048): POU domain, class 2, transcription factor 1 isoform X1 [K09364]
* IFNAR1 (116241989): interferon alpha/beta receptor 1 [K05130]
* IFNAR2 (116242002): interferon alpha/beta receptor 2 isoform X1 [K05131]
* SOCS3 (116232338): suppressor of cytokine signaling 3 [K04696]
* JAK1 (116235600): tyrosine-protein kinase JAK1 [K11217; EC 2.7.10.2]
* STAT1 (116235961): signal transducer and activator of transcription 1-alpha/beta [K11220]
* STAT2 (116239827): signal transducer and activator of transcription 2 isoform X1 [K11221]
* 116235188: zinc finger CCCH-type antiviral protein 1-like isoform X1 [K28004]
* IFNG (116226684): interferon gamma [K04687]
* IFNGR1 (116240614): interferon gamma receptor 1 [K05132]
* IFNGR2 (116242121): interferon gamma receptor 2 [K05133]
* JAK2 (116237171): tyrosine-protein kinase JAK2 isoform X1 [K04447; EC 2.7.10.2]
* 116244554: protein PML-like [K10054; EC 2.3.2.-]
* PML (116244555): LOW QUALITY PROTEIN: protein PML [K10054; EC 2.3.2.-]
* TAP1 (116236743): antigen peptide transporter 1 [K05653; EC 7.4.2.14]
* TAP2 (116236740): antigen peptide transporter 2 [K05654; EC 7.4.2.14]
* TAPBP (116236741): tapasin isoform X1 [K08058]
* TAPBPL (116239984): tapasin-related protein [K28445]
* PDIA3 (116225539): protein disulfide-isomerase A3 [K08056; EC 5.3.4.1]
* CALR3 (116235692): calreticulin-3 [K08057]
* CALR (116243073): calreticulin [K08057]
* 116236745: class I histocompatibility antigen, F10 alpha chain-like [K06751]
* 116236755: class I histocompatibility antigen, F10 alpha chain-like [K06751]
* B2M (116244504): beta-2-microglobulin [K08055]
* 116236744: class II histocompatibility antigen, B-L beta chain-like [K06752]
* 116236746: class II histocompatibility antigen, B-L beta chain-like [K06752]
* 116236747: class II histocompatibility antigen, M alpha chain-like [K06752]
* 116236748: HLA class II histocompatibility antigen, DM beta chain-like [K06752]
* 116238844: class II histocompatibility antigen, B-L beta chain-like isoform X1 [K06752]
* CD74 (116232149): HLA class II histocompatibility antigen gamma chain isoform X1 [K06505]
* PIK3CB (116230949): phosphatidylinositol 4,5-bisphosphate 3-kinase catalytic subunit beta isoform [K00922; EC 2.7.1.153]
* PIK3CD (116242673): phosphatidylinositol 4,5-bisphosphate 3-kinase catalytic subunit delta isoform isoform X1 [K00922; EC 2.7.1.153]
* PIK3CA (116243400): phosphatidylinositol 4,5-bisphosphate 3-kinase catalytic subunit alpha isoform [K00922; EC 2.7.1.153]
* 116234220: phosphatidylinositol 3-kinase regulatory subunit gamma [K02649]
* PIK3R2 (116235709): phosphatidylinositol 3-kinase regulatory subunit beta isoform X1 [K02649]
* PIK3R1 (116239922): phosphatidylinositol 3-kinase regulatory subunit alpha isoform X1 [K02649]
* AKT3 (116228668): RAC-gamma serine/threonine-protein kinase [K04456; EC 2.7.11.1]
* AKT1 (116228799): RAC-alpha serine/threonine-protein kinase [K04456; EC 2.7.11.1]
* TSC1 (116234278): hamartin isoform X1 [K07206]
* TSC2 (116237652): tuberin isoform X1 [K07207]
* RHEB (116238317): GTP-binding protein Rheb [K07208]
* MTOR (116242610): serine/threonine-protein kinase mTOR [K07203; EC 2.7.11.1]
* EIF4EBP1 (116234537): eukaryotic translation initiation factor 4E-binding protein 1 [K07205]
* SRPK1 (116238774): SRSF protein kinase 1 [K15409; EC 2.7.11.1]
* SRSF1 (116227925): serine/arginine-rich splicing factor 1 [K12890]
* SRSF2 (116232626): serine/arginine-rich splicing factor 2 [K12891]
* SRSF3 (116236942): serine/arginine-rich splicing factor 3 [K12892]
* SRSF5 (116229267): serine/arginine-rich splicing factor 5 isoform X1 [K12893]
* 116229279: serine/arginine-rich splicing factor 5-like [K12893]
* SRSF4 (116230055): serine/arginine-rich splicing factor 4 [K12893]
* SRSF6 (116236816): serine/arginine-rich splicing factor 6 isoform X1 [K12893]
* SRSF7 (116231287): serine/arginine-rich splicing factor 7 [K12896]
* 116231296: serine/arginine-rich splicing factor 7-like isoform X1 [K12896]
* ALYREF (116232560): THO complex subunit 4 [K12881]
* FASLG (116230501): tumor necrosis factor ligand superfamily member 6 [K04389]
* FAS (116238135): tumor necrosis factor receptor superfamily member 6 [K04390]
* TNFRSF1A (116242339): tumor necrosis factor receptor superfamily member 1A isoform X1 [K03158]
* TRADD (116243862): LOW QUALITY PROTEIN: tumor necrosis factor receptor type 1-associated DEATH domain protein [K03171]
* FADD (116229092): FAS-associated death domain protein [K02373]
* CASP8 (116233978): caspase-8-like [K04398; EC 3.4.22.61]
* 116233979: caspase-8-like [K04398; EC 3.4.22.61]
* BID (116226875): BH3-interacting domain death agonist isoform X1 [K04726]
* BAK1 (116236928): bcl-2 homologous antagonist/killer isoform X1 [K14021]
* BCL2 (116226390): apoptosis regulator Bcl-2 [K02161]
* BCL2L1 (116226139): bcl-2-like protein 1 [K04570]
* CYCS (116227051): cytochrome c [K08738]
* 116233931: LOW QUALITY PROTEIN: cytochrome c, somatic-like [K08738]
* APAF1 (116233475): apoptotic protease-activating factor 1 isoform X1 [K02084]
* CASP9 (116242603): caspase-9 [K04399; EC 3.4.22.62]
* CASP3 (116238124): caspase-3 [K02187; EC 3.4.22.56]

[Compounds on the reference map, across all species]
Phosphatidylinositol-3,4,5-trisphosphate; Cyclic GMP-AMP; 2-5A

[Related pathways]
* Spliceosome; Proteasome; p53 signaling pathway; Apoptosis; Toll-like receptor signaling pathway; RIG-I-like receptor signaling pathway
